Reactions with no subsystem in Tsukamurella conjunctivitidis
Subsystem of 2592068.3 (emmamglass/ProbioticsAndWomensHealth), a genome-scale metabolic model of Tsukamurella conjunctivitidis. It holds 109 reactions and 206 genes.
The model names genes by KEGG entries, such as thg:TCELL_1277. These are probably homologs, not this organism's own genes.

1. (FeFe)-hydrogenase, EC 1.12.7.2, 1.12.99.-
   2 H+ + 2 Reducedferredoxin ⇌ 2 Oxidizedferredoxin + H2  (cytosol)
   Genes: thg:TCELL_1277 or tsi:TSIB_1299 or nth:Nther_0884 or ppd:Ppro_3524

2. Hydrogen-sulfide:ferredoxin oxidoreductase, EC 1.8.7.1
   7 H+ + Selenite + 6 Reducedferredoxin ⇌ 3 H2O + Selenide + 6 Oxidizedferredoxin  (cytosol)
   Genes: tsm:ASU32_15475

3. Zeta Carotene Hydrogen Donor Oxygen Oxidoreductase
   Neurosporene + H2 → zeta-Carotene  (cytosol)
   Genes: tsm:ASU32_02575

4. O3-Acetyl-L-serine acetate-lyase (adding hydrogen sulfide), EC 2.5.1.47, 2.5.1.49
   H2S2O3 + O-Acetyl-L-serine + trdrd ⇌ Acetate + Sulfite + L-Cysteine + trdox + H+  (cytosol)
   Genes: pfla:Pflav_073950 or mgy:MGMSRv2__0393 or tsm:ASU32_03590 or nfa:PNF1_580 or spav:Spa2297_25005 or tsm:ASU32_19650 or soo:FBF35_01540

5. Citrate Oxaloacetate-Lyase (Forming Acetate From The Pro-S Carboxymethyl Group Of Citrate), EC 4.1.3.6
   Citrate ⇌ Acetate + Oxaloacetate  (cytosol)
   Genes: tsm:ASU32_04865 or tez:BKM78_04315 or tsm:ASU32_14780 or tsm:ASU32_01595

6. Hydrogen Sulfide Nadp Oxidoreductase
   3 H2O + NADP + H2S ⇌ NADPH + 5 H+ + Sulfite  (cytosol)
   Genes: tsm:ASU32_07845 or plg:NCTC10937_04591 or mgi:Mflv_0347 or tsm:ASU32_07555

7. O-Succinylhomoserine (Thiol)-Lyase, EC 2.5.1.48
   L-Cysteine + O-Succinyl-L-homoserine → Cystathionine + Succinate + H+  (cytosol)
   Genes: tsm:ASU32_05750

8. Protein biosynthesis
   0.5 L-Alanine + 0.25 L-Arginine + 0.5 L-Asparagine + 0.5 L-Aspartate + 0.05 L-Cysteine + 0.25 L-Glutamine + 0.5 L-Glutamate + 0.5 Glycine + 0.05 L-Histidine + 0.5 L-Isoleucine + 0.5 L-Leucine + 0.5 L-Lysine + 0.25 L-Methionine + 0.5 L-Phenylalanine + 0.25 L-Proline + 0.5 L-Serine + 0.5 L-Threonine + 0.05 L-Tryptophan + 0.25 L-Tyrosine + 0.5 L-Valine + H2O + 20 ATP → Protein biosynthesis + 20 ADP + 20 Phosphate  (cytosol)

9. Biomass Reaction
   0.4 Protein biosynthesis + 0.15 RNA transcription + 0.05 DNA replication + 0.05 Lipid + 0.2 Cofactor Pool + 20 H2O + 20 ATP → Biomass + 20 ADP + 20 Phosphate  (cytosol)

10. [enzyme]-S-sulfanylcysteine:tRNA-uridine sulfurtransferase(ATP-hydrolysing), EC 2.8.1.4
   tRNA uridine + C15812 + ATP ⇌ tRNA containing s2U + AMP + C15811 + PPi  (cytosol)
   Genes: amy:ADJ76_04080 or tsm:ASU32_16420

11. (3R)-3-hydroxyacyl-CoA hydro-lyase, EC 4.2.1.119
   (R)-3-Hydroxyacyl-CoA ⇌ trans-2-Enoyl-CoA + H2O  (cytosol)
   Genes: naj:B1756_11370 or pcay:FRD00_09620

12. Cyanoglycoside glucohydrolase, EC 3.2.1.21
   Cyanoglycoside + H2O ⇌ Cyanohydrin + D-Glucose  (cytosol)
   Genes: paih:ASL14_10260 or noa:BKM31_32915 or cai:Caci_4651 or tsm:ASU32_08370 or fbe:FF125_00255 or lxy:O159_27230 or now:GBF35_11770 or mfol:DXT68_14260

13. dTDPglucose 4-epimerase, EC 5.1.3.2
   dTDPglucose ⇌ dTDP-galactose  (cytosol)
   Genes: bsed:DN745_17615 or tsm:ASU32_09890 or kfl:Kfla_2495 or cwo:Cwoe_5134 or nfa:NFA_20820 or brc:BCCGELA001_25560 or tsm:ASU32_03395

14. NADH:(quinone-acceptor) oxidoreductase, EC 1.6.5.2
   Vitamin K + NADH + H+ ⇌ Reduced Vitamin K + NAD  (cytosol)
   Genes: pact:CA264_10595 or kro:BVG79_02461 or tsm:ASU32_06200 or sqz:FQU76_14790 or dat:HRM2_16600 or dtu:Dtur_0330 or tsm:ASU32_12750

15. Monocarboxylic acid amide amidohydrolase, EC 3.5.1.4
   Monocarboxylic acid amide + H2O ⇌ Carboxylic acid + NH3  (cytosol)
   Genes: vei:Veis_0353 or tsm:ASU32_02920 or sesp:BN6_53820 or lagg:B0E33_10030 or tsm:ASU32_15885 or tsm:ASU32_03705

16. 2-Acylglycerol Acylhydrolase, EC 3.1.1.23
   2-Glyceride + H2O ⇌ Carboxylic acid + H+ + Glycerol  (cytosol)
   Genes: mbs:MRBBS_3495

17. cardiolipin synthase (periplasmic, n-C18:0)
   2 Phosphatidylglycerol dioctadecanoyl ⇌ cardiolipin tetraoctadecanoyl + Glycerol  (cytosol)

18. cardiolipin hydrolase (periplasm, n-C18:0)
   cardiolipin tetraoctadecanoyl + H2O ⇌ 1,2-dioctadecanoyl-sn-glycerol 3-phosphate + Phosphatidylglycerol dioctadecanoyl  (cytosol)

19. Phospholipase A1 (phosphatidate, n-C18:0) (periplasm), EC 3.1.1.32
   1,2-dioctadecanoyl-sn-glycerol 3-phosphate + H2O ⇌ H+ + ocdca + 2-octadecanoyl-sn-glycerol 3-phosphate  (cytosol)

20. Lysophospholipase L2 (2-acylglycerophosphotidate, n-C18:0), EC 3.1.1.5
   2-octadecanoyl-sn-glycerol 3-phosphate + H2O ⇌ ocdca + 2 H+ + Glycerol-3-phosphate  (cytosol)

21. Phosphatidylglycerol synthase (n-C16:0), EC 2.7.8.5
   CDP-1,2-dihexadecanoylglycerol + Glycerol-3-phosphate ⇌ Phosphatidylglycerophosphate dihexadecanoyl + CMP  (cytosol)

22. Lipid composition
   0.005 Phosphatidylglycerophosphate ditetradecanoyl + 0.005 Phosphatidylglycerol dioctadecanoyl + 0.005 Diglucosyl-1,2 dimyristoylglycerol + 0.005 Monoglucosyl-1,2 dimyristoylglycerol + 0.005 Phosphatidylglycerophosphate dihexadecanoyl + 0.005 Diglucosyl-1,2 dipalmitoylglycerol + 0.005 Monoglucosyl-1,2 dipalmitoylglycerol → Lipid  (cytosol)

23. Lysophospholipase L2 (2-acylglycerophosphotidate, n-C16:0), EC 3.1.1.5
   2-hexadecanoyl-sn-glycerol 3-phosphate + H2O ⇌ 2 H+ + Glycerol-3-phosphate + Palmitate  (cytosol)

24. myristoyl-glycerol-3-phosphate O-acyltransferase, EC 2.3.1.15
   Glycerol-3-phosphate + Myristoyl-CoA ⇌ CoA + 1-tetradecanoyl-sn-glycerol 3-phosphate  (cytosol)

25. myristoyl-1-acylglycerol-3-phosphate O-acyltransferase, EC 2.3.1.51
   1-tetradecanoyl-sn-glycerol 3-phosphate + H+ + Myristoyl-CoA ⇌ 1,2-ditetradecanoyl-sn-glycerol 3-phosphate + CoA  (cytosol)

26. CDP-diacylglycerol synthetase (n-C14:0), EC 2.7.7.41
   CTP + 1,2-ditetradecanoyl-sn-glycerol 3-phosphate ⇌ CDP-1,2-ditetradecanoylglycerol + PPi + H+  (cytosol)

27. Phosphatidylglycerol synthase (n-C14:0), EC 2.7.8.5
   Glycerol-3-phosphate + CDP-1,2-ditetradecanoylglycerol ⇌ CMP + Phosphatidylglycerophosphate ditetradecanoyl  (cytosol)

28. diacylglycerol kinase (n-C14:0), EC 2.7.1.107
   ATP + 1,2-Diacyl-sn-glycerol ditetradecanoyl ⇌ ADP + 1,2-ditetradecanoyl-sn-glycerol 3-phosphate  (cytosol)

29. Fatty acid oxidation (hexadecanoate:ubiquinone)
   7 H2O + ATP + 7 NAD + 8 CoA + Palmitate + 7 Ubiquinone-8 ⇌ 7 Ubiquinol-8 + 7 NADH + PPi + AMP + 8 Acetyl-CoA + 8 H+  (cytosol)

30. acetyl-CoA:phosphinothricin N-acetyltransferase, EC 2.3.1.183
   L-2-Amino-4-(hydroxymethylphosphinyl)butanoate + Acetyl-CoA ⇌ N-Acetylphinothricin + CoA + H+  (cytosol)
   Genes: pmob:HG718_07830 or sct:SCAT_p1305

31. Acetyl-Coa Carboxylase (Biotin-Dependent), EC 6.4.1.2
   Acetyl-CoA + Carboxybiotin-carboxyl-carrier protein ⇌ Malonyl-CoA + Holo-[carboxylase]  (cytosol)
   Genes: dku:Desku_1654

32. biotin carboxylase, EC 6.3.4.14
   ATP + H2CO3 + Holo-[carboxylase] ⇌ Carboxybiotin-carboxyl-carrier protein + ADP + Phosphate + H+  (cytosol)
   Genes: tsm:ASU32_04850 or tsm:ASU32_17905 or achr:C2U31_04705

33. Cofactor Pool
   0.005 Mn2+ + 0.005 Ca2+ + 0.005 BIOT + 0.005 PAN + 0.005 Pyridoxol + 0.005 Folate + 0.005 Nicotinamide + 0.005 ABEE + 0.005 Riboflavin + 0.005 Thiamin + 0.005 Co2+ + 0.005 Mg + 0.005 Na+ + 0.005 Fe2+ + 0.005 K+ + 0.005 Cl- + 0.005 Acetyl-CoA + 0.0005 CoA + 0.0005 FAD + 0.005 NAD + 0.005 NADH + 0.005 NADP + 0.005 NADPH + 0.005 ATP + 0.005 ADP + 0.5 Phosphate + 0.005 PPi + 0.005 GTP + 0.005 GDP → Cofactor Pool  (cytosol)

34. Fatty acid oxidation (octadecanoate:ubiquinone)
   8 H2O + ATP + 8 NAD + 9 CoA + ocdca + 8 Ubiquinone-8 ⇌ 8 NADH + PPi + AMP + 9 Acetyl-CoA + 9 H+ + 8 Ubiquinol-8  (cytosol)

35. Phospholipase A1 (phosphatidate, n-C16:0) (periplasm), EC 3.1.1.32
   H2O + 1,2-dihexadecanoyl-sn-glycerol 3-phosphate ⇌ H+ + Palmitate + 2-hexadecanoyl-sn-glycerol 3-phosphate  (cytosol)

36. glutathione-disulfide reductase, EC 1.8.1.7
   NADH + H+ + Oxidized glutathione ⇌ NAD + 2 GSH  (cytosol)
   Genes: blas:BSY18_1003

37. 4a-hydroxytetrahydrobiopterin hydro-lyase, EC 4.2.1.96
   4a-Hydroxytetrahydrobiopterin ⇌ Dihydrobiopterin + H2O  (cytosol)
   Genes: salc:C2138_08120 or tsm:ASU32_18625

38. CTP:tRNA cytidylyltransferase, EC 2.7.7.72
   tRNA with a 3' cytidine + CTP ⇌ tRNA with a 3' CC + PPi + H+  (cytosol)
   Genes: gfo:GFO_2283

39. ATP:tRNA adenylyltransferase, EC 2.7.7.72
   tRNA with a 3' CC + ATP ⇌ tRNA with a 3' CCA end + PPi + H+  (cytosol)
   Genes: gfo:GFO_2283

40. Pled, EC 2.7.7.65
   2 GTP ⇌ cdiGMP + 2 PPi + 2 H+  (cytosol)
   Genes: pcay:FRD00_14370 or brn:D1F64_13535 or rfa:A3L23_02499 or nko:Niako_5000 or dej:AWY79_05165 or fra:Francci3_2523 or hoh:Hoch_0219 or dau:Daud_0377 or aes:C2U30_00435 or cpaf:C6V80_04745 or rhb:NY08_4394 or slac:SKTS_23530 or saln:SALB1_2055 or geb:GM18_0071 or sus:Acid_4616 or pgo:FSB84_16470 or mbu:Mbur_1899 or gba:J421_2715 or din:Selin_2550 or wsu:WS0344 or wma:WM2015_2827 or ara:Arad_1885 or nsn:EXE58_18695

41. Malate Oxidase, EC 1.1.3.3
   O2 + L-Malate → H2O2 + Oxaloacetate  (cytosol)
   Genes: tsm:ASU32_09200 or tsm:ASU32_07190 or acti:UA75_05545

42. Protein N6 Octanoyl Lysine Sulfur Sulfurtransferase
   2 S + Protein N6-(octanoyl)lysine + S-Adenosyl-L-methionine ⇌ L-Methionine + 5'-Deoxyadenosine + Protein N6-(lipoyl)lysine + H+  (cytosol)
   Genes: tsm:ASU32_14970 or rsl:RPSI07_3088

43. 2-Propyn-1-al:NAD+ oxidoreductase, EC 1.2.1.3
   2-Propyn-1-al + H2O + NAD ⇌ Propynoate + NADH + 2 H+  (cytosol)
   Genes: tsm:ASU32_21110 or sld:T261_0279 or fal:FRAAL0200 or lne:FZC33_20195

44. 2-Methyl-3-oxopropanoate:NAD+ oxidoreductase (CoA-propanoylating), EC 1.2.1.27
   3-Oxo-2-methylpropanoate + NAD + CoA ⇌ NADH + CO2 + Propionyl-CoA  (cytosol)
   Genes: tsm:ASU32_06315 or tpr:Tpau_0842 or tsm:ASU32_15975

45. Purine-Nucleoside:Phosphate Ribosyltransferase, EC 2.4.2.1
   Purine + Ribose 1-phosphate → Nebularine + Phosphate  (cytosol)
   Genes: tsm:ASU32_01410 or tsm:ASU32_18155

46. N-Acetylmuramoyl-Ala amidohydrolase, EC 3.5.1.28
   N-Acetylmuramoyl-Ala + H2O ⇌ N-Acetyl-D-muramoate + L-Alanine  (cytosol)
   Genes: roc:HF520_02550 or bthi:BTK_34651 or tsm:ASU32_22650 or bcx:BCA_1108 or tsm:ASU32_24020 or cth:Cthe_0605 or tsm:ASU32_16965 or micg:GJV80_20440

47. R07981_c
   2 1,3,7-Trimethyluric acid + 2 H2O + 3 O2 + 4 H+ → 2 3,6,8-Trimethylallantoin + 2 CO2 + 2 H2O2  (cytosol)
   Genes: tsm:ASU32_07280

48. Udp Glucose Nad 6 Oxidoreductase
   H2O + NAD + UDP-glucose → UDPglucuronate + NADH + 4 H+  (cytosol)
   Genes: tsm:ASU32_17010

49. Alpha-D-Glucuronate:N-Acetyl-Beta-D-Galactosaminyl-(1->4)-Beta-D-Glucuronosyl-Proteoglycan 3-Beta-Glucuronosyltransferase, EC 2.4.1.226
   N-Acetyl-beta-D-galactosaminyl-(1->4)-beta-D- glucuronosylproteoglycan + UDPglucuronate ⇌ beta-D-Glucuronosyl-(1->3)-N-acetyl-beta-D-galactosaminyl-(1->4)- beta-D-glucuronosylproteoglycan + UDP  (cytosol)
   Genes: this:HZT40_01845

50. ATP:adenylylsulfate 3'-phosphotransferase, EC 2.7.1.25
   Adenylylselenate + ATP ⇌ 3'-Phosphoadenylylselenate + ADP + H+  (cytosol)
   Genes: tsm:ASU32_20495 or bbt:BBta_6984 or gak:X907_0578 or rpd:RPD_1153 or brc:BCCGELA001_32535 or bomb:GT348_07960 or tsm:ASU32_04770 or alus:STSP2_00020

51. R05659
   2-Inosose → D-2,3-Diketo 4-deoxy-epi-inositol + H2O  (cytosol)
   Genes: tsm:ASU32_15960 or fbt:D770_02260 or clap:NCTC11466_00563

52. ATP:N-acetyl-D-glucosamine 1-phosphotransferase, EC 2.7.1.162
   ATP + N-Acetyl-beta-D-glucosamine ⇌ 2-acetamido-2-deoxy-1-O-phosphonato-alpha-D-glucopyranose + ADP + H+  (cytosol)
   Genes: pfus:ADJ77_02985

53. 4-(phosphonooxy)threonine:NAD oxidoreductase, EC 1.1.1.262
   NAD + 4-(Phosphonooxy)-threonine → NADH + CO2 + 3-Amino-2-oxopropyl phosphate  (cytosol)
   Genes: rhj:HZY79_12550

54. 3'(2'),5'-BISPHOSPHATE-NUCLEOTIDASE-RXN, EC 3.1.3.7
   H2O + Adenosine 3-5-bisphosphate → Phosphate + AMP  (cytosol)
   Genes: tsm:ASU32_04680 or tsm:ASU32_09300 or dal:Dalk_2742

55. rxn03282, EC 1.1.1.1
   5beta-Cholestane-3alpha,7alpha,26-triol + NAD ⇌ NADH + H+ + 3alpha,7alpha-Dihydroxy-5beta-cholestan-26-al  (cytosol)
   Genes: lic:LIC_11586 or nfa:NFA_35620 or nzo:SAMEA4504057_0298 or rpb:RPB_1148 or rpe:RPE_2019 or rha:RHA1_ro11170 or ret:RHE_PF00203 or pca:Pcar_2506 or tpr:Tpau_3448

56. 3alpha,7alpha-Dihydroxy-5beta-cholestan-26-al:NAD+ oxidoreductase, EC 1.2.1.3
   3alpha,7alpha-Dihydroxy-5beta-cholestan-26-al + H2O + NAD ⇌ 3alpha,7alpha-Dihydroxy-5beta-cholestanate + NADH + 2 H+  (cytosol)
   Genes: tsm:ASU32_21110 or sld:T261_0279 or fal:FRAAL0200 or lne:FZC33_20195

57. 1.3.1.10-RXN, EC 1.3.1.104, 1.3.1.39
   Acyl-[acyl-carrier protein] + NADP ⇌ trans-2,3-Dehydroacyl-[acyl-carrier protein] + NADPH + H+  (cytosol)
   Genes: caba:SBC2_30110

58. Dihydrolipoamide Dehydrogenase, EC 1.8.1.4
   Dihydrolipoamide + NAD ⇌ Lipoamide + NADH + H+  (cytosol)
   Genes: nbr:O3I_019205 or cthm:CFE_2278 or fer:FNB15_14960 or pri:PRIO_4956 or tpr:Tpau_3674

59. PYRUVATEDECARB-RXN, EC 1.2.4.1
   Pyruvate + H+ + Lipoamide → S-Acetyldihydrolipoamide + CO2  (cytosol)
   Genes: soo:FBF35_04795 or cbw:RR42_m1489 or tsm:ASU32_14210 or tsm:ASU32_14205 or tsm:ASU32_15175

60. 3-Methyl-2-Oxobutanoate:Lipoamide Oxidoreductase(Decarboxylating And Acceptor-2-Methylpropanoylating), EC 1.2.4.4
   H+ + 3-Methyl-2-oxobutanoate + Lipoamide → S-(2-Methylpropionyl)-dihydrolipoamide + CO2  (cytosol)
   Genes: stq:Spith_2022

61. 2-oxoisovalerate dehydrogenase, putative / 3-methyl-2-oxobutanoate dehydrogenase, putative / branched-chain alpha-keto acid dehydrogenase E1 alpha subunit, putative, EC 1.2.4.4
   2-Oxo-3-methylvalerate + H+ + Lipoamide ⇌ S-(2-Methylbutanoyl)-dihydrolipoamide + CO2  (cytosol)
   Genes: stq:Spith_2022

62. Methanol Hydrogen Peroxide Oxidoreductase, EC 1.11.1.21, 1.11.1.6, 1.11.1.7
   Methanol + H2O2 → Formaldehyde + 2 H2O  (cytosol)
   Genes: rsa:RSal33209_0845 or tsm:ASU32_16495 or tsm:ASU32_16805 or tsm:ASU32_12275

63. R04592, EC 1.3.99.-
   FAD + (25S)-3alpha,7alpha,12alpha-Trihydroxy-5beta-cholestan-26-oyl-CoA ⇌ 3alpha,7alpha,12alpha-Trihydroxy-5beta-cholest-24-enoyl-CoA + FADH2  (cytosol)
   Genes: mva:Mvan_2342 or mlb:MLBr02563 or mjl:Mjls_4688

64. rxn03129, EC 1.3.99.-
   3alpha,7alpha-Dihydroxy-5beta-cholestanoyl-CoA + FAD ⇌ 3alpha,7alpha-Dihydroxy-5beta-cholest-24-enoyl-CoA + FADH2  (cytosol)
   Genes: mva:Mvan_2342 or mlb:MLBr02563 or mjl:Mjls_4688

65. Se-Adenosylselenohomocysteine hydrolase, EC 3.3.1.1
   Se-Adenosylselenohomocysteine + H2O ⇌ Selenohomocysteine + Adenosine  (cytosol)
   Genes: tsm:ASU32_06720 or osp:Odosp_1429

66. L-Serine hydro-lyase (adding homocysteine), EC 4.2.1.22
   L-Serine + Selenohomocysteine ⇌ Selenocystathionine + H2O  (cytosol)
   Genes: tsm:ASU32_05745

67. tRNA-guanine:queuine tRNA-ribosyltransferase, EC 2.4.2.29
   Base Q + tRNA guanine ⇌ tRNA queuine + Guanine  (cytosol)
   Genes: gru:GCWB2_01530 or gbr:Gbro_0411 or gta:BCM27_02215

68. Os03g0599800 protein, EC 5.4.99.30
   UDP-L-arabinofuranose ⇌ UDP-L-arabinose  (cytosol)
   Genes: tsm:ASU32_01470

69. Nicotinate Nucleotide Pyrophosphate Phosphoribosyltransferase Carboxylating
   H+ + 5 PRPP + 3 Quinolinate → 13 CO + 6 PPi + 3 Nicotinate ribonucleotide  (cytosol)
   Genes: tsm:ASU32_10910

70. N-acyl-L-homoserine-lactone lactonohydrolase, EC 3.1.1.81
   N-Acyl-L-homoserine lactone + H2O ⇌ N-Acyl-L-homoserine + H+  (cytosol)
   Genes: brn:D1F64_16640 or mmar:MODMU_2622

71. Histidinol dehydrogenase, EC 1.1.1.23
   H2O + 2 NAD + L-Histidinol ⇌ 2 NADH + 3 H+ + L-Histidine  (cytosol)
   Genes: tsm:ASU32_10960

72. GDP-mannose:D-Glc-beta-(1->4)-Glc-alpha-1-diphospho-ditrans,octacis-undecaprenol 3-alpha-mannosyltransferase, EC 2.4.1.252
   D-Glc-beta-(1->4)-Glc-alpha-1-diphospho-ditrans,octacis-undecaprenol + GDP-mannose ⇌ D-Man-alpha-(1->3)-D-Glc-beta-(1->4)-D-Glc-alpha-1-diphospho-ditrans,octacis-undecaprenol + GDP  (cytosol)
   Genes: sjp:SJA_C2-01960

73. 4-amino-4-deoxy-alpha-L-arabinopyranosyl ditrans,octacis-undecaprenyl phosphate:KDO2-lipid A 4-amino-4-deoxy-alpha-L-arabinopyranosyltransferase, EC 2.4.2.43
   kdo2-lipid a + Undecaprenyl phosphate alpha-L-Ara4N ⇌ alpha-Kdo-(2->4)-alpha-Kdo-(2->6)-[4-P-L-Ara4N]-lipid A + (2Z,6Z,10Z,14Z,18Z,22Z,26Z,30Z,34E,38E)-3,7,11,15,19,23,27,31,35,39,43-undecamethyltetratetraconta-2,6,10,14,18,22,26,30,34,38,42-undecaen-1-yl phosphate  (cytosol)
   Genes: glo:Glov_3427 or tgr:Tgr7_3093

74. Undecaprenyl Phosphate-Alpha-L-Ara4N Transferase, EC 2.4.2.43
   Lipid IV(A) + Undecaprenyl phosphate alpha-L-Ara4N ⇌ Lipid IIA + (2Z,6Z,10Z,14Z,18Z,22Z,26Z,30Z,34E,38E)-3,7,11,15,19,23,27,31,35,39,43-undecamethyltetratetraconta-2,6,10,14,18,22,26,30,34,38,42-undecaen-1-yl phosphate  (cytosol)
   Genes: glo:Glov_3427 or tgr:Tgr7_3093

75. Undecaprenyl Phosphate-Alpha-L-Ara4N Transferase, EC 2.4.2.43
   kdo2-lipid iva + Undecaprenyl phosphate alpha-L-Ara4N ⇌ 4'-alpha-L-Ara4N-alpha-KDO-(2->4)-alpha-KDO-(2->6)-lipid IVA + (2Z,6Z,10Z,14Z,18Z,22Z,26Z,30Z,34E,38E)-3,7,11,15,19,23,27,31,35,39,43-undecamethyltetratetraconta-2,6,10,14,18,22,26,30,34,38,42-undecaen-1-yl phosphate  (cytosol)
   Genes: glo:Glov_3427 or tgr:Tgr7_3093

76. UDP-glucose:ditrans,octacis-undecaprenyl-phosphate glucose phosphotransferase, EC 2.7.8.31
   (2Z,6Z,10Z,14Z,18Z,22Z,26Z,30Z,34E,38E)-3,7,11,15,19,23,27,31,35,39,43-undecamethyltetratetraconta-2,6,10,14,18,22,26,30,34,38,42-undecaen-1-yl phosphate + UDP-glucose ⇌ alpha-D-Glucopyranosyl-diphospho-ditrans,octacis-undecaprenol + UMP  (cytosol)
   Genes: hni:W911_04430 or hrr:HZS55_05840 or stes:MG068_09180 or agv:OJF2_64560

77. Acetaldehyde oxime hydro-lyase, EC 4.99.1.5
   Aldoxime ⇌ R-CN + H2O  (cytosol)
   Genes: noh:G5V57_16060

78. Aconitate Hydratase, Glyoxysome, EC 4.2.1.3
   Citrate ⇌ Isocitrate  (cytosol)
   Genes: tsm:ASU32_11275

79. Acyl-CoA:methylmalonyl-CoA C-acyltransferase (decarboxylating, oxoacyl- and enoyl-reducing), EC 2.3.1.111
   NADPH + 4 H+ + L-methylmalonyl-CoA + Acyl-CoA ⇌ Multi-methyl-branched acyl-CoA + H2O + NADP + CoA + CO2  (cytosol)
   Genes: mshg:MSG_01621 or mfj:MFLOJ_16850 or cpra:CPter91_5287

80. Udp-N-Acetyl-D-Galactosamine:D-Glucuronyl-N-Acetyl-1,3-Beta-D-Galactosaminylproteoglycan Beta-1,4-N-Acetylgalactosaminyltransferase, EC 2.4.1.175
   D-Glucuronyl-N-acetyl-1,3-beta-D-galactosaminylproteoglycan + UDP-N-acetyl-D-galactosamine ⇌ N-Acetyl-beta-D-galactosaminyl-1,4-beta-D-glucuronyl-N-acetyl-1,3- beta-D-galactosaminylproteoglycan + UDP  (cytosol)
   Genes: this:HZT40_01845

81. (S)-2-Acetolactate pyruvate-lyase (carboxylating), EC 2.2.1.6
   Pyruvate + 2-Hydroxyethyl-ThPP ⇌ TPP + (2S)-2-hydroxy-2-methyl-3-oxobutanoate  (cytosol)
   Genes: tpr:Tpau_2863 or tsm:ASU32_11460 or tsm:ASU32_16155

82. (S)-2-Aceto-2-hydroxybutanoate pyruvate-lyase (carboxylating), EC 2.2.1.6
   2-Oxobutyrate + 2-Hydroxyethyl-ThPP ⇌ TPP + 2-Aceto-2-hydroxybutanoate  (cytosol)
   Genes: tpr:Tpau_2863 or tsm:ASU32_11460 or tsm:ASU32_16155

83. 2-Acetolactate pyruvate-lyase (carboxylating), EC 2.2.1.6
   Pyruvate + 2-Hydroxyethyl-ThPP ⇌ TPP + ALCTT  (cytosol)
   Genes: tpr:Tpau_2863 or tsm:ASU32_11460 or tsm:ASU32_16155

84. Melibiose Galactohydrolase (Glc-A)
   H2O + Melibiose ⇌ Galactose + ALPHA-D-GLUCOSE  (cytosol)
   Genes: mcu:HMPREF0573_10246

85. (5-L-Glutamyl)-Peptide:Se-Methylselenocysteine 5-Glutamyltransferase, EC 2.3.2.2
   Se-Methylselenocysteine + (5-L-Glutamyl)-peptide ⇌ 5-L-Glutamyl-Se-methylselenocysteine + Peptide  (cytosol)
   Genes: apn:Asphe3_10950 or amd:AMED_0106 or tsm:ASU32_14035

86. gamma-glutamyltranspeptidase family protein, EC 2.3.2.2
   Leukotriene C4 + H2O ⇌ LTD4 + 2-Aminoglutaric acid  (cytosol)
   Genes: apn:Asphe3_10950 or amd:AMED_0106 or tsm:ASU32_14035

87. Gamma Glutamyl Beta Aminopropiononitrile Amidohydrolase
   2-Aminoglutaric acid + H+ + L-3-Cyanoalanine → gamma-Glutamyl-3-aminopropiononitrile + H2O + CO2  (cytosol)
   Genes: apn:Asphe3_10950 or amd:AMED_0106 or tsm:ASU32_14035

88. methylamine:oxygen oxidoreductase (deaminating) (copper-containing), EC 1.4.3.21
   Methanamine + H2O + O2 → NH3 + H2O2 + Formaldehyde  (cytosol)
   Genes: tsm:ASU32_00825

89. 2-dehydro-L-idonate:NADP+ 5-oxidoreductase, EC 1.1.1.274
   2-Dehydro-D-galactonate + NADP ⇌ 2,5-diketo-D-gluconate + NADPH + H+  (cytosol)
   Genes: moo:BWL13_02818 or tsm:ASU32_04600

90. choline oxidase, EC 1.1.3.17
   H2O + 2 O2 + Choline → 2 H2O2 + H+ + BET  (cytosol)
   Genes: tsm:ASU32_15640

91. rxn02425
   H2O + L-methylmalonyl-CoA → CoA + H+ + Methylmalonate  (cytosol)
   Genes: srw:TUE45_03018

92. R05617_c
   14 Farnesylfarnesylgeraniol + 37 1-4-Dihydroxy-2-naphthoate ⇌ 27 CO2 + 14 PPi + 135 H+ + 47 2dmmq7  (cytosol)
   Genes: tsm:ASU32_03605

93. Fructokinase, EC 2.7.1.1, 2.7.1.4
   ATP + D-Fructose ⇌ ADP + H+ + D-fructose-6-phosphate  (cytosol)
   Genes: tsm:ASU32_02785

94. Dolichyl-phosphate-D-mannose:protein O-D-mannosyltransferase, EC 2.4.1.109
   Protein serine + Dolichyl phosphate D-mannose ⇌ O-D-Mannosylprotein + H+ + Dolichyl phosphate  (cytosol)
   Genes: tsm:ASU32_05290

95. 4-Carboxy-4-hydroxy-2-oxoadipate hydro-lyase, EC 4.2.1.80
   4-Carboxy-4-hydroxy-2-oxoadipate ⇌ 4-Carboxy-2-oxo-3-hexenedioate + H2O  (cytosol)
   Genes: tsm:ASU32_21605

96. Acylphosphatase, EC 3.6.1.7
   H2O + 1,3-Bisphospho-D-glycerate → Phosphate + H+ + 3-Phosphoglycerate  (cytosol)
   Genes: tpr:Tpau_1571

97. Glucose 6-Phosphate Dehydrogenase (G6P-A), EC 1.1.1.49
   NADP + 6-O-phosphonato-alpha-D-glucopyranose ⇌ NADPH + H+ + 6-phospho-D-glucono-1-5-lactone  (cytosol)
   Genes: tsm:ASU32_13940 or tsm:ASU32_08965

98. Atp:L-Selenomethione S-Adenosyltransferase, EC 2.5.1.6
   H2O + ATP + Selenomethionine ⇌ Se-Adenosylselenomethionine + Phosphate + PPi + H+  (cytosol)
   Genes: tsm:ASU32_14245

99. Sodium Pump, EC 3.6.3.9, 7.2.2.l
   2 K+ [extracellular] + 3 Na+ [extracellular] + H2O [extracellular] + ATP [cytosol] ⇌ 2 K+ [cytosol] + 3 Na+ [cytosol] + ADP [cytosol] + Phosphate [cytosol] + H+ [cytosol]

100. DNA replication
   dATP + 0.5 dCTP + TTP + 0.5 dGTP + 4 ATP + H2O → DNA replication + 4 ADP + 4 Phosphate + PPi  (cytosol)

101. RNA transcription
   0.5 CTP + 0.5 UTP + 2 ATP + 0.5 GTP + H2O → RNA transcription + 2 ADP + 2 Phosphate + PPi  (cytosol)

102. myristoyl-UDP-glucosyltransferase (monoglucosyl)
   1,2-Diacyl-sn-glycerol ditetradecanoyl + UDP-glucose ⇌ UDP + Monoglucosyl-1,2 dimyristoylglycerol  (cytosol)

103. myristoyl-UDP-glucosyltransferase (diglucosyl)
   UDP-glucose + Monoglucosyl-1,2 dimyristoylglycerol ⇌ UDP + Diglucosyl-1,2 dimyristoylglycerol  (cytosol)

104. diacylglycerol kinase (n-C16:0), EC 2.7.1.107
   1,2-Diacyl-sn-glycerol dihexadecanoyl + ATP ⇌ ADP + 1,2-dihexadecanoyl-sn-glycerol 3-phosphate  (cytosol)

105. CDP-diacylglycerol synthetase (n-C16:0), EC 2.7.7.41
   1,2-dihexadecanoyl-sn-glycerol 3-phosphate + CTP ⇌ PPi + H+ + CDP-1,2-dihexadecanoylglycerol  (cytosol)

106. palmitoyl-UDP-glucosyltransferase (monoglucosyl)
   UDP-glucose + 1,2-Diacyl-sn-glycerol dihexadecanoyl ⇌ UDP + Monoglucosyl-1,2 dipalmitoylglycerol  (cytosol)

107. palmitoyl-UDP-glucosyltransferase (diglucosyl)
   Monoglucosyl-1,2 dipalmitoylglycerol + UDP-glucose ⇌ Diglucosyl-1,2 dipalmitoylglycerol + UDP  (cytosol)

108. Cytochrome C Oxidase, EC 1.7.2.1, 1.9.3.1
   4 Cytochrome c2+ + O2 + 4 H+ ⇌ 4 Cytochrome c3+ + 2 H2O  (cytosol)
   Genes: cqf:GBG65_17490 or tsm:ASU32_16625 or tsm:ASU32_14835 or tsm:ASU32_14800

109. Nitrite:(acceptor) oxidoreductase, EC 1.7.99.4
   H2O + Nitrite + 2 Cytochrome c3+ ⇌ Nitrate + 3 H+ + 2 Cytochrome c2+  (cytosol)
   Genes: actc:CHIBA101_1897 or cwo:Cwoe_1488